MapMan bin: Cytoskeleton organisation > microtubular network > microtubule Tubulin heterodimer formation
Species: Erigeron canadensis
Database: MapMan bin assignment (PLAZA 5.0)
Identifier: 20.1.2
Parent bin: Cytoskeleton organisation > microtubular network
Child terms with annotated genes: Cytoskeleton organisation > microtubular network > microtubule Tubulin heterodimer formation > gamma-Tubulin Ring Complex (gamma-TuRC) (9); Cytoskeleton organisation > microtubular network > microtubule Tubulin heterodimer formation > Augmin gamma-Tubulin Ring Complex recruiting complex (13); Cytoskeleton organisation > microtubular network > microtubule Tubulin heterodimer formation > CCT-interacting tubulin folding cofactor (PLP3) (1)

Cytoskeleton organisation > microtubular network > microtubule Tubulin heterodimer formation > gamma-Tubulin Ring Complex (gamma-TuRC) (9):
- ECA236G1870
- ECA236G0122
- ECA238G2964
- ECA247G4025
- ECA248G3562
- ECA233G1462
- ECA240G1628
- ECA247G1565
- ECA233G2337

Cytoskeleton organisation > microtubular network > microtubule Tubulin heterodimer formation > Augmin gamma-Tubulin Ring Complex recruiting complex (13):
- ECA234G0510
- ECA234G1172
- ECA234G3276
- ECA236G0163
- ECA238G0416
- ECA238G3634
- ECA238G4183
- ECA240G0357
- ECA240G4712
- ECA246G2054
- ECA248G0203
- ECA248G3210
- ECA248G3900

Cytoskeleton organisation > microtubular network > microtubule Tubulin heterodimer formation > CCT-interacting tubulin folding cofactor (PLP3) (1):
- ECA232G0973
